Peptidoglycan biosynthesis in Photorhabdus asymbiotica subsp. asymbiotica ATCC 43949

Class: Cell wall biogenesis. Proteins placed by automatic annotation (unreviewed entries).

Member: D-alanine--D-alanine ligase (EC 6.3.2.4). Genes: ddlB (PAU_01115, C7BQ28)
  2 D-alanine + ATP = D-alanyl-D-alanine + ADP + phosphate + H(+) [RHEA:11224]
Member: UDP-N-acetylmuramate dehydrogenase (EC 1.3.1.98). Genes: murB (PAU_04225, C7BRA5)
  UDP-N-acetyl-alpha-D-muramate + NADP(+) = UDP-N-acetyl-3-O-(1-carboxyvinyl)-alpha-D-glucosamine + NADPH + H(+) [RHEA:12248]
Member: glutamate racemase (EC 5.1.1.3). Genes: murI (PAU_04226, C7BRA6)
  L-glutamate = D-glutamate [RHEA:12813]
Member: UDP-N-acetylmuramoyl-L-alanine--D-glutamate ligase (EC 6.3.2.9). Genes: murD (PAU_01111, C7BQ24)
  UDP-N-acetyl-alpha-D-muramoyl-L-alanine + D-glutamate + ATP = UDP-N-acetyl-alpha-D-muramoyl-L-alanyl-D-glutamate + ADP + phosphate + H(+) [RHEA:16429]
Member: UDP-N-acetylglucosamine 1-carboxyvinyltransferase (EC 2.5.1.7). Genes: murA (PAU_03665, C7BL78)
  phosphoenolpyruvate + UDP-N-acetyl-alpha-D-glucosamine = UDP-N-acetyl-3-O-(1-carboxyvinyl)-alpha-D-glucosamine + phosphate [RHEA:18681]
Member: UDP-N-acetylmuramate--L-alanine ligase (EC 6.3.2.8). Genes: murC (PAU_01114, C7BQ27)
  UDP-N-acetyl-alpha-D-muramate + L-alanine + ATP = UDP-N-acetyl-alpha-D-muramoyl-L-alanine + ADP + phosphate + H(+) [RHEA:23372]
Member: UDP-N-acetylmuramoyl-L-alanyl-D-glutamate--2,6-diaminopimelate ligase (EC 6.3.2.13). Genes: murE (PAU_01108, C7BQ21)
  UDP-N-acetyl-alpha-D-muramoyl-L-alanyl-D-glutamate + meso-2,6-diaminopimelate + ATP = UDP-N-acetyl-alpha-D-muramoyl-L-alanyl-gamma-D-glutamyl-meso-2,6-diaminopimelate + ADP + phosphate + H(+) [RHEA:23676]
Member: peptidoglycan glycosyltransferase (EC 2.4.99.28). Genes: rodA (PAU_03163, C7BH85), mtgA (PAU_03642, C7BL55), mrcB (PAU_00814, C7BMS0), ftsW (PAU_01112, C7BQ25), pbpC (PAU_01381, C7BSH0), mrcA (PAU_00077, C7BU35)
  [GlcNAc-(1->4)-Mur2Ac(oyl-L-Ala-gamma-D-Glu-L-Lys-D-Ala-D-Ala)](n)-di-trans,octa-cis-undecaprenyl diphosphate + beta-D-GlcNAc-(1->4)-Mur2Ac(oyl-L-Ala-gamma-D-Glu-L-Lys-D-Ala-D-Ala)-di-trans,octa-cis-undecaprenyl diphosphate = [GlcNAc-(1->4)-Mur2Ac(oyl-L-Ala-gamma-D-Glu-L-Lys-D-Ala-D-Ala)](n+1)-di-trans,octa-cis-undecaprenyl diphosphate + di-trans,octa-cis-undecaprenyl diphosphate + H(+) [RHEA:23708]
Member: UDP-N-acetylmuramoyl-tripeptide--D-alanyl-D-alanine ligase (EC 6.3.2.10). Genes: murF (PAU_01109, C7BQ22)
  D-alanyl-D-alanine + UDP-N-acetyl-alpha-D-muramoyl-L-alanyl-gamma-D-glutamyl-meso-2,6-diaminopimelate + ATP = UDP-N-acetyl-alpha-D-muramoyl-L-alanyl-gamma-D-glutamyl-meso-2,6-diaminopimeloyl-D-alanyl-D-alanine + ADP + phosphate + H(+) [RHEA:28374]
Member: phospho-N-acetylmuramoyl-pentapeptide-transferase (EC 2.7.8.13). Genes: mraY (PAU_01110, C7BQ23)
  UDP-N-acetyl-alpha-D-muramoyl-L-alanyl-gamma-D-glutamyl-meso-2,6-diaminopimeloyl-D-alanyl-D-alanine + di-trans,octa-cis-undecaprenyl phosphate = di-trans,octa-cis-undecaprenyl diphospho-N-acetyl-alpha-D-muramoyl-L-alanyl-D-glutamyl-meso-2,6-diaminopimeloyl-D-alanyl-D-alanine + UMP [RHEA:28386]
Member: undecaprenyldiphospho-muramoylpentapeptide beta-N-acetylglucosaminyltransferase (EC 2.4.1.227). Genes: murG (PAU_01113, C7BQ26)
  di-trans,octa-cis-undecaprenyl diphospho-N-acetyl-alpha-D-muramoyl-L-alanyl-D-glutamyl-meso-2,6-diaminopimeloyl-D-alanyl-D-alanine + UDP-N-acetyl-alpha-D-glucosamine = di-trans,octa-cis-undecaprenyl diphospho-[N-acetyl-alpha-D-glucosaminyl-(1->4)]-N-acetyl-alpha-D-muramoyl-L-alanyl-D-glutamyl-meso-2,6-diaminopimeloyl-D-alanyl-D-alanine + UDP + H(+) [RHEA:31227]
Other members. Genes: mviN (PAU_02502, B6VNC1), pbpA (PAU_03162, C7BH84), dacA (PAU_03165, C7BH87), ycfS (PAU_01913, C7BHQ8), PAU_03258 (C7BI04), ftsI (PAU_01107, C7BQ20), PAU_02769 (C7BQ84), dacC (PAU_02870, C7BR03)
